A KEGG organism pathway
Organism: Gimesia fumaroli (Prokaryotes > Bacteria > Planctomycetota > Gimesia)
Derived from the reference map by orthology, which does not show that the pathway is active here.

[Genes]
  epsF_1 (Enr17x_00950): Type II secretion system protein F [K02455]
  Enr17x_23570: Bacterial type II secretion system protein G [K02456]
  epsG (Enr17x_52020): Type II secretion system protein G precursor [K02456]
  xcpT_55 (Enr17x_58480): Type II secretion system protein G precursor [K02456]
  Enr17x_52040: hypothetical protein [K02458]
  xpsE_1 (Enr17x_31050): Type II secretion system protein E [K02454; EC 7.4.2.8]
  xpsE_2 (Enr17x_52000): Type II secretion system protein E [K02454; EC 7.4.2.8]
  gspE (Enr17x_59560): Putative type II secretion system protein E [K02454; EC 7.4.2.8]
  epsE_1 (Enr17x_00940): Type II secretion system protein E [K02454; EC 7.4.2.8]
  epsE_2 (Enr17x_02250): Type II secretion system protein E [K02454; EC 7.4.2.8]
  Enr17x_26310: bifunctional preprotein translocase subunit SecD/SecF [K12257]
  secY (Enr17x_55990): Protein translocase subunit SecY [K03076]
  Enr17x_26300: preprotein translocase subunit YajC [K03210]
  Enr17x_21830: preprotein translocase subunit SecA [K03070; EC 7.4.2.8]
  Enr17x_44630: preprotein translocase subunit SecA [K03070; EC 7.4.2.8]
  Enr17x_58190: preprotein translocase subunit SecA [K03070; EC 7.4.2.8]
  ftsY (Enr17x_34720): Signal recognition particle receptor FtsY [K03110]
  ffh (Enr17x_32170): Signal recognition particle protein [K03106; EC 3.6.5.4]
  Enr17x_25800: twin arginine translocase protein A [K03116]
  Enr17x_25810: twin arginine translocase protein A [K03116]
  tatC2 (Enr17x_05810): Sec-independent protein translocase protein TatCy [K03118]

The pathway described above: Bacterial secretion system - Gimesia fumaroli
KEGG pathway gfm03070
Class: Environmental Information Processing > Membrane transport
